One subsystem of Gut microbiome atlas model msp_1831, a genome-scale metabolic model of unclassified Lachnospiraceae (metagenomic species pangenome msp_1831): 15 reactions.
The model file names no subsystems; reactions are grouped by the subsystem or pathway that their identifiers have in BiGG, VMH, KEGG or MetaCyc, so a group may be only a fragment of its pathway.

- Ribose 1-phosphate ⇌ ribose-5-phosphate in the cytosol. D-Ribose 1,5-phosphomutase (EC 5.4.2.2, 5.4.2.7), no gene assigned.
- ATP + ribose-5-phosphate → AMP + PRPP in the cytosol. ATP:D-ribose-5-phosphate pyrophosphotransferase (EC 2.7.6.1), no gene assigned.
- ribose-5-phosphate ⇌ D-Ribulose5-phosphate in the cytosol. D-Ribose-5-phosphate ketol-isomerase (EC 5.3.1.6), no gene assigned.
- D-Ribulose5-phosphate ⇌ D-Xylulose5-phosphate in the cytosol. D-Ribulose-5-phosphate 3-epimerase (EC 5.1.3.1), no gene assigned.
- NAD + beta-D-Glucose ⇌ NADH + H+ + Gluconolactone in the cytosol. beta-D-Glucose:NAD+ 1-oxoreductase (EC 1.1.1.47), no gene assigned.
- NADP + beta-D-Glucose ⇌ NADPH + H+ + Gluconolactone in the cytosol. beta-D-Glucose:NADP+ 1-oxoreductase (EC 1.1.1.47), no gene assigned.
- ATP + 2-keto-3-deoxygluconate → ADP + 2-Keto-3-deoxy-6-phosphogluconate in the cytosol. ATP:2-dehydro-3-deoxy-D-gluconate 6-phosphotransferase (EC 2.7.1.45), no gene assigned.
- 2-Keto-3-deoxy-6-phosphogluconate ⇌ Pyruvate + Glyceraldehyde3-phosphate in the cytosol. 2-dehydro-3-deoxy-D-gluconate-6-phosphate (EC 4.1.2.14), no gene assigned.
- deoxyribose-5-phosphate ⇌ Acetaldehyde + Glyceraldehyde3-phosphate in the cytosol. 2-Deoxy-D-ribose-5-phosphate acetaldehyde-lyase (EC 4.1.2.4), no gene assigned.
- Glyceraldehyde3-phosphate + Sedoheptulose7-phosphate → ribose-5-phosphate + D-Xylulose5-phosphate in the cytosol. Sedoheptulose-7-phosphate:D-glyceraldehyde-3-phosphate (EC 2.2.1.1), no gene assigned.
- Glyceraldehyde3-phosphate + Sedoheptulose7-phosphate ⇌ D-fructose-6-phosphate + D-Erythrose4-phosphate in the cytosol. Sedoheptulose-7-phosphate:D-glyceraldehyde-3-phosphate (EC 2.2.1.2), no gene assigned.
- NADPH + H+ + 2-Dehydro-D-gluconate → NADP + GLCN in the cytosol. D-gluconate:NADP+ oxidoreductase (EC 1.1.1.215), no gene assigned.
- H2O + 6-phospho-D-glucono-1-5-lactone → H+ + 6-Phospho-D-gluconate in the cytosol. 6-Phospho-D-glucono-1,5-lactone lactonohydrolase (EC 3.1.1.31), no gene assigned.
- deoxyribose-1-phosphate ⇌ deoxyribose-5-phosphate in the cytosol. 2-Deoxy-D-ribose 1-phosphate 1,5-phosphomutase (EC 5.4.2.7), no gene assigned.
- H2O + D-Glyceraldehyde + Oxidizedferredoxin ⇌ H+ + Glycerate + Reducedferredoxin in the cytosol. glyceraldehyde ferredoxin oxidoreductase (EC 1.2.7.5), no gene assigned.

Subsystem: Pentose phosphate pathway